L-homocysteine biosynthesis in Winogradskyella pacifica

Class: Amino-acid biosynthesis. Proteins placed by automatic annotation (unreviewed entries).

Sub-pathway: L-homocysteine from S-adenosyl-L-homocysteine
Step 1 of 1: adenosylhomocysteinase (EC 3.13.2.1). Genes: ahcY (DFQ09_101590, A0A3D9N6I8)
  S-adenosyl-L-homocysteine + H2O = L-homocysteine + adenosine [RHEA:21708]
